One subsystem of AGORA2 Cutibacterium acnes PA 21 1 L1, a genome-scale metabolic model of Cutibacterium acnes PA 21 1 L1, version 2.01: 5 reactions and 17 genes.

1. Propanoate:CoA ligase (AMP-forming) irreversible
   ATP + H+ + Propionate → Propinol adenylate + Diphosphate  (cytosol)
   Genes: Cutibacterium_acnes_PA_21_1_L1__.RAST.CDS.984

2. Propinol Adenylate:Coa Ligase (AMP-Forming) Ec:6.2.1.17 Ec:6.2.1.1
   Propinol adenylate + CoA ⇌ AMP + H+ + Propanoyl-CoA  (cytosol)
   Genes: Cutibacterium_acnes_PA_21_1_L1__.RAST.CDS.984

3. ATP:(R)-Glycerate 3-Phosphotransferase Ec:2.7.1.31
   ATP + D-glycerate → 3-Phospho-D-glycerate + ADP + H+  (cytosol)
   Genes: Cutibacterium_acnes_PA_21_1_L1__.RAST.CDS.1779 or Cutibacterium_acnes_PA_21_1_L1__.RAST.CDS.1320 or Cutibacterium_acnes_PA_21_1_L1__.RAST.CDS.423 or Cutibacterium_acnes_PA_21_1_L1__.RAST.CDS.2366 or Cutibacterium_acnes_PA_21_1_L1__.RAST.CDS.1072 or Cutibacterium_acnes_PA_21_1_L1__.RAST.CDS.1008 or Cutibacterium_acnes_PA_21_1_L1__.RAST.CDS.2439 or Cutibacterium_acnes_PA_21_1_L1__.RAST.CDS.1399 or Cutibacterium_acnes_PA_21_1_L1__.RAST.CDS.47 or Cutibacterium_acnes_PA_21_1_L1__.RAST.CDS.725 or Cutibacterium_acnes_PA_21_1_L1__.RAST.CDS.1364 or Cutibacterium_acnes_PA_21_1_L1__.RAST.CDS.1183 or Cutibacterium_acnes_PA_21_1_L1__.RAST.CDS.264 or Cutibacterium_acnes_PA_21_1_L1__.RAST.CDS.1174 or Cutibacterium_acnes_PA_21_1_L1__.RAST.CDS.2458

4. Isocitrate:NADP+ Oxidoreductase (Decarboxylating) Ec:1.1.1.42
   Isocitrate + NADP+ ⇌ oxalatosuccinate(3-) + H+ + NADPH  (cytosol)
   Genes: Cutibacterium_acnes_PA_21_1_L1__.RAST.CDS.1860

5. Oxalosuccinate:NADP+ Oxidoreductase (Decarboxylating) Ec:1.1.1.42
   oxalatosuccinate(3-) + H+ → 2-Oxoglutarate + CO2  (cytosol)
   Genes: Cutibacterium_acnes_PA_21_1_L1__.RAST.CDS.1860

Subsystem: Unassigned